Exchange/demand reaction in Turicibacter sanguinis ERR1022280
Subsystem of AGORA2 Turicibacter sanguinis ERR1022280, a genome-scale metabolic model of Turicibacter sanguinis ERR1022280, version 2.01. It holds 128 reactions and 111 genes.

1. Demand for ATP, Cytosolic
   ATP + H2O => ADP + H+ + phosphate  (cytosol)
   MetaNetX MNXR892

2. DNA replication
   => DNA replication  (cytosol)
   Genes: ERR1022280.contigs.RAST.CDS.2873 and ERR1022280.contigs.RAST.CDS.1918 and ERR1022280.contigs.RAST.CDS.1904 and ERR1022280.contigs.RAST.CDS.2394 and ERR1022280.contigs.RAST.CDS.1905 and ERR1022280.contigs.RAST.CDS.840 and ERR1022280.contigs.RAST.CDS.1917 and ERR1022280.contigs.RAST.CDS.2393 and ERR1022280.contigs.RAST.CDS.204 and (ERR1022280.contigs.RAST.CDS.1448 or ERR1022280.contigs.RAST.CDS.2746) and ERR1022280.contigs.RAST.CDS.2981 and ERR1022280.contigs.RAST.CDS.777 and ERR1022280.contigs.RAST.CDS.2842 and (ERR1022280.contigs.RAST.CDS.176 or ERR1022280.contigs.RAST.CDS.3003) and ERR1022280.contigs.RAST.CDS.2857 and ERR1022280.contigs.RAST.CDS.2843 and unknown gene and ERR1022280.contigs.RAST.CDS.2405 and ERR1022280.contigs.RAST.CDS.896 and (ERR1022280.contigs.RAST.CDS.639 or ERR1022280.contigs.RAST.CDS.886 or ERR1022280.contigs.RAST.CDS.2824 or ERR1022280.contigs.RAST.CDS.254 or ERR1022280.contigs.RAST.CDS.5) and (ERR1022280.contigs.RAST.CDS.3021 or ERR1022280.contigs.RAST.CDS.2747) and ERR1022280.contigs.RAST.CDS.2951 and unknown gene

3. Protein biosynthesis
   => Protein biosynthesis  (cytosol)
   Genes: ERR1022280.contigs.RAST.CDS.1157 and ERR1022280.contigs.RAST.CDS.593 and ERR1022280.contigs.RAST.CDS.1237 and ERR1022280.contigs.RAST.CDS.574 and ERR1022280.contigs.RAST.CDS.2793 and ERR1022280.contigs.RAST.CDS.571 and ERR1022280.contigs.RAST.CDS.799 and ERR1022280.contigs.RAST.CDS.583 and ERR1022280.contigs.RAST.CDS.515 and ERR1022280.contigs.RAST.CDS.2975 and ERR1022280.contigs.RAST.CDS.2413 and ERR1022280.contigs.RAST.CDS.576 and ERR1022280.contigs.RAST.CDS.452 and unknown gene and ERR1022280.contigs.RAST.CDS.28 and ERR1022280.contigs.RAST.CDS.786 and ERR1022280.contigs.RAST.CDS.696 and ERR1022280.contigs.RAST.CDS.578 and ERR1022280.contigs.RAST.CDS.580 and ERR1022280.contigs.RAST.CDS.596 and ERR1022280.contigs.RAST.CDS.1933 and ERR1022280.contigs.RAST.CDS.208 and ERR1022280.contigs.RAST.CDS.573 and ERR1022280.contigs.RAST.CDS.585 and ERR1022280.contigs.RAST.CDS.885 and ERR1022280.contigs.RAST.CDS.741 and unknown gene and ERR1022280.contigs.RAST.CDS.543 and unknown gene and ERR1022280.contigs.RAST.CDS.801 and ERR1022280.contigs.RAST.CDS.2892 and ERR1022280.contigs.RAST.CDS.569 and (ERR1022280.contigs.RAST.CDS.553 or ERR1022280.contigs.RAST.CDS.464) and ERR1022280.contigs.RAST.CDS.564 and ERR1022280.contigs.RAST.CDS.572 and ERR1022280.contigs.RAST.CDS.778 and ERR1022280.contigs.RAST.CDS.2874 and ERR1022280.contigs.RAST.CDS.2410 and ERR1022280.contigs.RAST.CDS.570 and ERR1022280.contigs.RAST.CDS.584 and ERR1022280.contigs.RAST.CDS.891 and ERR1022280.contigs.RAST.CDS.2418 and ERR1022280.contigs.RAST.CDS.1919 and ERR1022280.contigs.RAST.CDS.575 and ERR1022280.contigs.RAST.CDS.1788 and ERR1022280.contigs.RAST.CDS.581 and ERR1022280.contigs.RAST.CDS.781 and ERR1022280.contigs.RAST.CDS.207 and ERR1022280.contigs.RAST.CDS.568 and ERR1022280.contigs.RAST.CDS.1903 and ERR1022280.contigs.RAST.CDS.1584 and ERR1022280.contigs.RAST.CDS.577 and ERR1022280.contigs.RAST.CDS.849 and ERR1022280.contigs.RAST.CDS.1484 and ERR1022280.contigs.RAST.CDS.708 and ERR1022280.contigs.RAST.CDS.567 and ERR1022280.contigs.RAST.CDS.2409 and ERR1022280.contigs.RAST.CDS.582 and ERR1022280.contigs.RAST.CDS.1925 and ERR1022280.contigs.RAST.CDS.558 and ERR1022280.contigs.RAST.CDS.563 and ERR1022280.contigs.RAST.CDS.587 and ERR1022280.contigs.RAST.CDS.594 and ERR1022280.contigs.RAST.CDS.559 and unknown gene and ERR1022280.contigs.RAST.CDS.557 and ERR1022280.contigs.RAST.CDS.592 and ERR1022280.contigs.RAST.CDS.722 and ERR1022280.contigs.RAST.CDS.887 and unknown genes and ERR1022280.contigs.RAST.CDS.2575 and ERR1022280.contigs.RAST.CDS.549 and ERR1022280.contigs.RAST.CDS.2792 and ERR1022280.contigs.RAST.CDS.579 and ERR1022280.contigs.RAST.CDS.782 and ERR1022280.contigs.RAST.CDS.586

4. RNA transcription
   => RNA transcription  (cytosol)
   Genes: ERR1022280.contigs.RAST.CDS.1920 and ERR1022280.contigs.RAST.CDS.2432 and ERR1022280.contigs.RAST.CDS.2366 and ERR1022280.contigs.RAST.CDS.561 and unknown genes and ERR1022280.contigs.RAST.CDS.562 and unknown gene and (ERR1022280.contigs.RAST.CDS.2406 or ERR1022280.contigs.RAST.CDS.2112 or ERR1022280.contigs.RAST.CDS.2049) and ERR1022280.contigs.RAST.CDS.2974 and ERR1022280.contigs.RAST.CDS.2897 and unknown gene and ERR1022280.contigs.RAST.CDS.595

Boundary reactions, cytosol, leaves the system: 4-Hydroxy-benzyl alcohol; 5-deoxyribose; Hydroquinone.

Boundary reactions, cytosol, both ways: 4,5-dihydroxy-2,3-pentanedione; Produced biomass; Peptidoglycan polymer (n-1 subunits).

Boundary reactions, extracellular space, both ways: 1,2-Diacyl-sn-glycerol (dioctadecanoyl, n-C18:0); meso-2,6-Diaminoheptanedioate; 2-Dehydro-3-deoxy-D-gluconate; Acetate; Acetaldehyde; N-acetyl-D-glucosamine; Adenosine; Adenosylcobalamin; 2-Oxoglutarate; D-alanine; L-alanine; L-alanyl-L-aspartate; L-alanyl-L-glutamine; L-alanyl-L-glutamate; L-alanylglycine; L-alanyl-L-histidine; L-alanyl-L-leucine; L-alanyl-L-threonine; L-arabinose; Arbutin; L-arginine; Biotin; calcium(2+); Cob(I)alamin; Cob(II)alamin; Cadmium; cellobiose; L-cysteinylglycine; Chloride; Carbon dioxide; Co2+; chromate; Cu2+; Cytidine; 2-deoxyadenosine; Deoxycytidine; Deoxyguanosine; Deoxyinosine; Deoxyuridine; Ethanolamine; Ethanol; Fe2+; Fe3+; Folate; Formate; D-Fructose; galactitol; D-Glucosamine; D-glucose; L-glutamine; L-glutamate; Glycyl-L-asparagine; Glycyl-L-aspartate; Glycerol 3-phosphate; Gly-Cys; Glycyl-L-glutamine; Glycyl-L-glutamate; Glycylleucine; Glycyl-L-methionine; Glycylphenylalanine; Glycylproline; Glycyl-L-tyrosine; proton; Water; Hg2+; L-histidine; Hypoxanthine; L-isoleucine; Inosine; potassium; D-lactate; L-lactate; L-leucine; Maltose; Maltohexaose; maltotriose; D-Mannose; Melibiose; D-Methionine; L-methionine; L-methionyl-L-alanine; L-methionine-R-sulfoxide; L-Methionine Sulfoxide; magnesium; Mn2+; D-Mannitol; Menaquinone 7; Sodium; Ammonium; NMN; O2; Ornithine; Lead; L-phenylalanine; Protoheme; hydrogenphosphate; (R)-Pantothenate; L-proline; Putrescine; Ubiquinone-8; Riboflavin; Salicin; D-glucitol; L-serine; Siroheme; sulfate; Spermidine; Succinate; Sucrose; Thiamin; Thymidine; Trehalose; L-tryptophan; L-tyrosine; uracil; Uridine; L-valine; Zinc.

Genes: ERR1022280.contigs.RAST.CDS.2873, ERR1022280.contigs.RAST.CDS.1918, ERR1022280.contigs.RAST.CDS.1904, ERR1022280.contigs.RAST.CDS.2394, ERR1022280.contigs.RAST.CDS.1905, ERR1022280.contigs.RAST.CDS.840, ERR1022280.contigs.RAST.CDS.1917, ERR1022280.contigs.RAST.CDS.2393, ERR1022280.contigs.RAST.CDS.204, ERR1022280.contigs.RAST.CDS.1448, ERR1022280.contigs.RAST.CDS.2746, ERR1022280.contigs.RAST.CDS.2981, ERR1022280.contigs.RAST.CDS.777, ERR1022280.contigs.RAST.CDS.2842, ERR1022280.contigs.RAST.CDS.176, ERR1022280.contigs.RAST.CDS.3003, ERR1022280.contigs.RAST.CDS.2857, ERR1022280.contigs.RAST.CDS.2843, ERR1022280.contigs.RAST.CDS.2405, ERR1022280.contigs.RAST.CDS.896, ERR1022280.contigs.RAST.CDS.639, ERR1022280.contigs.RAST.CDS.886, ERR1022280.contigs.RAST.CDS.2824, ERR1022280.contigs.RAST.CDS.254, ERR1022280.contigs.RAST.CDS.5, ERR1022280.contigs.RAST.CDS.3021, ERR1022280.contigs.RAST.CDS.2747, ERR1022280.contigs.RAST.CDS.2951, ERR1022280.contigs.RAST.CDS.1157, ERR1022280.contigs.RAST.CDS.593, ERR1022280.contigs.RAST.CDS.1237, ERR1022280.contigs.RAST.CDS.574, ERR1022280.contigs.RAST.CDS.2793, ERR1022280.contigs.RAST.CDS.571, ERR1022280.contigs.RAST.CDS.799, ERR1022280.contigs.RAST.CDS.583, ERR1022280.contigs.RAST.CDS.515, ERR1022280.contigs.RAST.CDS.2975, ERR1022280.contigs.RAST.CDS.2413, ERR1022280.contigs.RAST.CDS.576, ERR1022280.contigs.RAST.CDS.452, ERR1022280.contigs.RAST.CDS.28, ERR1022280.contigs.RAST.CDS.786, ERR1022280.contigs.RAST.CDS.696, ERR1022280.contigs.RAST.CDS.578, ERR1022280.contigs.RAST.CDS.580, ERR1022280.contigs.RAST.CDS.596, ERR1022280.contigs.RAST.CDS.1933, ERR1022280.contigs.RAST.CDS.208, ERR1022280.contigs.RAST.CDS.573, ERR1022280.contigs.RAST.CDS.585, ERR1022280.contigs.RAST.CDS.885, ERR1022280.contigs.RAST.CDS.741, ERR1022280.contigs.RAST.CDS.543, ERR1022280.contigs.RAST.CDS.801, ERR1022280.contigs.RAST.CDS.2892, ERR1022280.contigs.RAST.CDS.569, ERR1022280.contigs.RAST.CDS.553, ERR1022280.contigs.RAST.CDS.464, ERR1022280.contigs.RAST.CDS.564, ERR1022280.contigs.RAST.CDS.572, ERR1022280.contigs.RAST.CDS.778, ERR1022280.contigs.RAST.CDS.2874, ERR1022280.contigs.RAST.CDS.2410, ERR1022280.contigs.RAST.CDS.570, ERR1022280.contigs.RAST.CDS.584, ERR1022280.contigs.RAST.CDS.891, ERR1022280.contigs.RAST.CDS.2418, ERR1022280.contigs.RAST.CDS.1919, ERR1022280.contigs.RAST.CDS.575, ERR1022280.contigs.RAST.CDS.1788, ERR1022280.contigs.RAST.CDS.581, ERR1022280.contigs.RAST.CDS.781, ERR1022280.contigs.RAST.CDS.207, ERR1022280.contigs.RAST.CDS.568, ERR1022280.contigs.RAST.CDS.1903, ERR1022280.contigs.RAST.CDS.1584, ERR1022280.contigs.RAST.CDS.577, ERR1022280.contigs.RAST.CDS.849, ERR1022280.contigs.RAST.CDS.1484, ERR1022280.contigs.RAST.CDS.708, ERR1022280.contigs.RAST.CDS.567, ERR1022280.contigs.RAST.CDS.2409, ERR1022280.contigs.RAST.CDS.582, ERR1022280.contigs.RAST.CDS.1925, ERR1022280.contigs.RAST.CDS.558, ERR1022280.contigs.RAST.CDS.563, ERR1022280.contigs.RAST.CDS.587, ERR1022280.contigs.RAST.CDS.594, ERR1022280.contigs.RAST.CDS.559, ERR1022280.contigs.RAST.CDS.557, ERR1022280.contigs.RAST.CDS.592, ERR1022280.contigs.RAST.CDS.722, ERR1022280.contigs.RAST.CDS.887, ERR1022280.contigs.RAST.CDS.2575, ERR1022280.contigs.RAST.CDS.549, ERR1022280.contigs.RAST.CDS.2792, ERR1022280.contigs.RAST.CDS.579, ERR1022280.contigs.RAST.CDS.782, ERR1022280.contigs.RAST.CDS.586, ERR1022280.contigs.RAST.CDS.1920, ERR1022280.contigs.RAST.CDS.2432, ERR1022280.contigs.RAST.CDS.2366, ERR1022280.contigs.RAST.CDS.561, ERR1022280.contigs.RAST.CDS.562, ERR1022280.contigs.RAST.CDS.2406, ERR1022280.contigs.RAST.CDS.2112, ERR1022280.contigs.RAST.CDS.2049, ERR1022280.contigs.RAST.CDS.2974, ERR1022280.contigs.RAST.CDS.2897, ERR1022280.contigs.RAST.CDS.595